Lysine degradation - Neobacillus niacini
KEGG pathway nna00310
Organism: Neobacillus niacini (Prokaryotes > Bacteria > Bacilli > Neobacillus)
Projected from a reference pathway through KEGG orthologs, so not all of it need apply to this organism.
Only part of this genome's gene assignments is listed here.
Class: Metabolism > Amino acid metabolism

Reactions:
* Glutarate + 2-Oxoglutarate => (S)-2-Hydroxyglutarate + Succinate. Glutarate + 2-Oxoglutarate + Oxygen <=> (S)-2-Hydroxyglutarate + Succinate + CO2 (R12216, EC 1.14.11.64). Catalysed by glutarate dioxygenase: glaH (ACN6MT_06925).
* (S)-2-Hydroxyglutarate => 2-Oxoglutarate. (S)-2-Hydroxyglutarate + Quinone <=> 2-Oxoglutarate + Hydroquinone (R12217, EC 1.1.5.13). Catalysed by (S)-2-hydroxyglutarate dehydrogenase: lhgO (ACN6MT_06915).
* Enzyme N6-(dihydrolipoyl)lysine => Enzyme N6-(lipoyl)lysine. Enzyme N6-(dihydrolipoyl)lysine + NAD+ <=> Enzyme N6-(lipoyl)lysine + NADH + H+ (R07618, EC 1.8.1.4). Catalysed by dihydrolipoyl dehydrogenase: lpdA (ACN6MT_00365), lpdA (ACN6MT_13435), lpdA (ACN6MT_17360), lpdA (ACN6MT_19240), lpdA (ACN6MT_25650).
* L-Lysine <=> (3S)-3,6-Diaminohexanoate (R00461, EC 5.4.3.2). Catalysed by lysine 2,3-aminomutase: ablA (ACN6MT_14730).
* D-Lysine <=> 6-Amino-2-oxohexanoate. D-Lysine + 2-Oxo acid <=> 6-Amino-2-oxohexanoate + D-Amino acid (R02851, EC 2.6.1.21). Catalysed by D-alanine transaminase: dat (ACN6MT_10985).
